MapMan bin: Redox homeostasis > thiol-based redox regulation > methionine sulfoxide reductase activities
Species: Solanum tuberosum
Database: MapMan bin assignment (Mercator4 v7, UniTato)
Identifier: 9.3.4
Parent bin: Redox homeostasis > thiol-based redox regulation
Child terms with annotated genes: 9 > 3 > 4 > 1 (4); Redox homeostasis > thiol-based redox regulation > methionine sulfoxide reductase activities > methionine R-enantiomer sulfoxide reductase *(MsrB) (4)

9 > 3 > 4 > 1 (4):
- Soltu.DM.02G024020
- Soltu.DM.03G014310
- Soltu.DM.03G025110
- Soltu.DM.06G012320

Redox homeostasis > thiol-based redox regulation > methionine sulfoxide reductase activities > methionine R-enantiomer sulfoxide reductase *(MsrB) (4):
Soltu.DM.01G023600, Soltu.DM.01G045710, Soltu.DM.07G023180, Soltu.DM.10G013220
